Organism: Sulfuracidifex metallicus DSM 6482 = JCM 9184. Proteins placed by automatic annotation (unreviewed entries).

Member: methylisocitrate lyase (EC 4.1.3.30). Genes: prpB (GC250_06075, A0A6A9QL51)
  (2S,3R)-3-hydroxybutane-1,2,3-tricarboxylate = pyruvate + succinate [RHEA:16809]

Pathway: propanoate degradation (organic acid metabolism) in Sulfuracidifex metallicus DSM 6482 = JCM 9184.
